Organism: Notothenia coriiceps. Proteins placed by automatic annotation (unreviewed entries).

Sub-pathway: CDP-diacylglycerol from sn-glycerol 3-phosphate
Step 1 of 3: glycerol-3-phosphate 1-O-acyltransferase (EC 2.3.1.15). Genes: GPAT1 (A0A288TG08)
  sn-glycerol 3-phosphate + an acyl-CoA = a 1-acyl-sn-glycero-3-phosphate + CoA [RHEA:15325]
  sn-glycerol 3-phosphate + hexadecanoyl-CoA = 1-hexadecanoyl-sn-glycero-3-phosphate + CoA [RHEA:35723]
  sn-glycerol 3-phosphate + (9Z)-octadecenoyl-CoA = 1-(9Z-octadecenoyl)-sn-glycero-3-phosphate + CoA [RHEA:37199]
  (9Z,12Z)-octadecadienoyl-CoA + sn-glycerol 3-phosphate = 1-(9Z,12Z)-octadecadienoyl-sn-glycero-3-phosphate + CoA [RHEA:37203]
  dodecanoyl-CoA + sn-glycerol 3-phosphate = 1-dodecanoyl-sn-glycerol 3-phosphate + CoA [RHEA:35727]
  sn-glycerol 3-phosphate + octadecanoyl-CoA = 1-octadecanoyl-sn-glycero-3-phosphate + CoA [RHEA:37195]
  1-acyl-sn-glycero-3-phospho-(1'-sn-glycerol) + an acyl-CoA = a 1,2-diacyl-sn-glycero-3-phospho-(1'-sn-glycerol) + CoA [RHEA:33203]
Step 3 of 3: phosphatidate cytidylyltransferase (EC 2.7.7.41). Genes: tamm41 (A0A6I9N9H0)
  a 1,2-diacyl-sn-glycero-3-phosphate + CTP + H(+) = a CDP-1,2-diacyl-sn-glycerol + diphosphate [RHEA:16229]
Step 3 of 3: phosphatidate cytidylyltransferase (EC 2.7.7.41). Genes: cds1 (A0A6I9PWW5)
  a 1,2-diacyl-sn-glycero-3-phosphate + CTP + H(+) = a CDP-1,2-diacyl-sn-glycerol + diphosphate [RHEA:16229]
  1-octadecanoyl-2-(9Z,12Z-octadecadienoyl)-sn-glycero-3-phosphate + CTP + H(+) = 1-octadecanoyl-2-(9Z,12Z-octadecadienoyl)-sn-glycero-3-cytidine-5'-diphosphate + diphosphate [RHEA:45660]
  1,2-di-(5Z,8Z,11Z,14Z)-eicosatetraenoyl-sn-glycero-3-phosphate + CTP + H(+) = 1,2-di-(5Z,8Z,11Z,14Z-eicosatetraenoyl)-sn-glycero-3-cytidine-5'-diphosphate + diphosphate [RHEA:45656]
  1,2-di-(9Z,12Z-octadecadienoyl)-sn-glycero-3-phosphate + CTP + H(+) = 1,2-di-(9Z,12Z-octadecadienoyl)-sn-glycero-3-cytidine-5'-diphosphate + diphosphate [RHEA:45672]
  1-octadecanoyl-2-(5Z,8Z,11Z,14Z-eicosatetraenoyl)-sn-glycero-3-phosphate + CTP + H(+) = 1-octadecanoyl-2-(5Z,8Z,11Z,14Z-eicosatetraenoyl)-sn-glycero-3-cytidine-5'-diphosphate + diphosphate [RHEA:45648]
  1-octadecanoyl-2-(9Z-octadecenoyl)-sn-glycero-3-phosphate + CTP + H(+) = 1-octadecanoyl-2-(9Z-octadecenoyl)-sn-glycero-3-cytidine-5'-diphosphate + diphosphate [RHEA:45664]
  1,2-di-(9Z-octadecenoyl)-sn-glycero-3-phosphate + CTP + H(+) = 1,2-di-(9Z-octadecenoyl)-sn-glycero-3-cytidine-5'-diphosphate + diphosphate [RHEA:45676]
  1-octadecanoyl-2-(4Z,7Z,10Z,13Z,16Z,19Z-docosahexaenoyl)-sn-glycero-3-phosphate + CTP + H(+) = 1-octadecanoyl-2-(4Z,7Z,10Z,13Z,16Z,19Z-docosahexaenoyl)-sn-glycero-3-cytidine-5'-diphosphate + diphosphate [RHEA:45668]
  1-hexadecanoyl-2-(5Z,8Z,11Z,14Z-eicosatetraenoyl)-sn-glycero-3-phosphate + CTP + H(+) = 1-hexadecanoyl-2-(5Z,8Z,11Z,14Z-eicosatetraenoyl)-sn-glycero-3-cytidine-5'-diphosphate + diphosphate [RHEA:45652]

Not placed at a step:
Other members. Genes: gpam (A0A6I9Q5F1)

Pathway: CDP-diacylglycerol biosynthesis (phospholipid metabolism) in Notothenia coriiceps.
